One subsystem of Path2Models BMID000000142422, a genome-scale metabolic model of Brucella suis biovar 1 (strain 1330): 2 reactions and 4 genes.
The model assigns no subsystems; reactions are grouped by the KEGG pathway of their KEGG reaction, so a group may be only a fragment of its pathway. Arrows are two-way because the pipeline did not curate directions.

1. L-tyrosine:2-oxoglutarate aminotransferase, EC 2.6.1.1, 2.6.1.5, 2.6.1.57, 2.6.1.9
   2-oxoglutarate + L-tyrosine zwitterion <=> 3-(4-hydroxyphenyl)pyruvate + L-glutamate  (intracellular)
   Genes: BS1330_I1489 or BS1330_I0631 or BS1330_I1981

2. Prephenate:NAD+ oxidoreductase(decarboxylating), EC 1.3.1.12, 1.3.1.43, 1.3.1.52
   prephenate + NAD(+) <=> NADH(2-) + CO(2) + 3-(4-hydroxyphenyl)pyruvate  (intracellular)
   Genes: BS1330_I1982

Genes: BS1330_I1489, BS1330_I0631, BS1330_I1981, BS1330_I1982

Subsystem: Novobiocin biosynthesis